# Glycerophospholipid metabolism - Acetobacter pasteurianus IFO 3283-07
KEGG pathway apu00564
Organism: Acetobacter pasteurianus IFO 3283-07 (Prokaryotes > Bacteria > Alphaproteobacteria > Acetobacter)
Derived from the reference map by orthology, which does not show that the pathway is active here.
Class: Metabolism > Lipid metabolism

Phosphatidylcholine (PC) biosynthesis, PE => PC (module M00091, complete in this genome)
Step 1: Phosphatidylethanolamine => Phosphatidyl-N-methylethanolamine. S-Adenosyl-L-methionine + Phosphatidylethanolamine <=> S-Adenosyl-L-homocysteine + Phosphatidyl-N-methylethanolamine (R02056, EC 2.1.1.17). Catalysed by phosphatidylethanolamine/phosphatidyl-N-methylethanolamine N-methyltransferase: APA07_16840.
Step 2: Phosphatidyl-N-methylethanolamine => Phosphatidyl-N-dimethylethanolamine. S-Adenosyl-L-methionine + Phosphatidyl-N-methylethanolamine <=> S-Adenosyl-L-homocysteine + Phosphatidyl-N-dimethylethanolamine (R03424, EC 2.1.1.71). Catalysed by phosphatidylethanolamine/phosphatidyl-N-methylethanolamine N-methyltransferase: APA07_16840.
Step 3: Phosphatidyl-N-dimethylethanolamine => Phosphatidylcholine. S-Adenosyl-L-methionine + Phosphatidyl-N-dimethylethanolamine <=> S-Adenosyl-L-homocysteine + Phosphatidylcholine (R01320, EC 2.1.1.71). Catalysed by phosphatidylethanolamine/phosphatidyl-N-methylethanolamine N-methyltransferase: APA07_16840.

Phosphatidylethanolamine (PE) biosynthesis, PA => PS => PE (module M00093, complete in this genome)
Step 1: Phosphatidate => CDP-diacylglycerol. CTP + Phosphatidate <=> Diphosphate + CDP-diacylglycerol (R01799, EC 2.7.7.41). Catalysed by phosphatidate cytidylyltransferase: APA07_06530.
Step 2: CDP-diacylglycerol => Phosphatidylserine. CDP-diacylglycerol + L-Serine <=> CMP + Phosphatidylserine (R01800, EC 2.7.8.8). Catalysed by CDP-diacylglycerol---serine O-phosphatidyltransferase: APA07_07820.
Step 3: Phosphatidylserine => Phosphatidylethanolamine. Phosphatidylserine <=> Phosphatidylethanolamine + CO2 (R02055, EC 4.1.1.65). Catalysed by phosphatidylserine decarboxylase: APA07_07830.

Further reactions
Phosphatidylcholine => Choline phosphate + 1,2-Diacyl-sn-glycerol. Phosphatidylcholine + H2O <=> 1,2-Diacyl-sn-glycerol + Choline phosphate (R01312, EC 3.1.4.3). Catalysed by phospholipase C: APA07_15180.
sn-Glycero-3-phosphocholine => sn-Glycerol 3-phosphate + Choline. sn-Glycero-3-phosphocholine + H2O <=> Choline + sn-Glycerol 3-phosphate (R01030, EC 3.1.4.46). Catalysed by glycerophosphoryl diester phosphodiesterase: APA07_40680.
sn-Glycerol 3-phosphate <=> Glycerone phosphate. sn-Glycerol 3-phosphate + NAD+ <=> Glycerone phosphate + NADH + H+ (R00842, EC 1.1.1.94). Catalysed by glycerol-3-phosphate dehydrogenase (NAD(P)+): APA07_04490.
1-Acyl-sn-glycerol 3-phosphate => Phosphatidate. Phosphatidate + CoA <=> 1-Acyl-sn-glycerol 3-phosphate + Acyl-CoA (R02241, EC 2.3.1.51). Catalysed by 1-acyl-sn-glycerol-3-phosphate acyltransferase: APA07_07720.
sn-Glycerol 3-phosphate <=> Glycerone phosphate. sn-Glycerol 3-phosphate + NADP+ <=> Glycerone phosphate + NADPH + H+ (R00844, EC 1.1.1.94). Catalysed by glycerol-3-phosphate dehydrogenase (NAD(P)+): APA07_04490.
sn-Glycerol 3-phosphate <=> Glycerone phosphate. sn-Glycerol 3-phosphate + FAD <=> Glycerone phosphate + FADH2 (R00848, EC 1.1.5.3). Catalysed by glycerol-3-phosphate dehydrogenase: APA07_12570.
sn-Glycerol 3-phosphate => 1-Acyl-sn-glycerol 3-phosphate. Acyl phosphate + sn-Glycerol 3-phosphate <=> 1-Acyl-sn-glycerol 3-phosphate + Orthophosphate (R12241, EC 2.3.1.275). Catalysed by acyl phosphate:glycerol-3-phosphate acyltransferase: APA07_07590.
Phosphatidylethanolamine => Ethanolamine phosphate + 1,2-Diacyl-sn-glycerol. Phosphatidylethanolamine + H2O <=> 1,2-Diacyl-sn-glycerol + Ethanolamine phosphate (R02052, EC 3.1.4.3). Catalysed by phospholipase C: APA07_15180.
Ethanolamine <=> Acetaldehyde. Ethanolamine <=> Acetaldehyde + Ammonia (R00749, EC 4.3.1.7). Catalysed by ethanolamine ammonia-lyase large subunit: APA07_01370; ethanolamine ammonia-lyase small subunit: APA07_01380.
sn-Glycero-3-phosphoethanolamine => Ethanolamine + sn-Glycerol 3-phosphate. sn-Glycero-3-phosphoethanolamine + H2O <=> Ethanolamine + sn-Glycerol 3-phosphate (R01470, EC 3.1.4.46). Catalysed by glycerophosphoryl diester phosphodiesterase: APA07_40680.
CDP-diacylglycerol => Phosphatidylglycerophosphate. CDP-diacylglycerol + sn-Glycerol 3-phosphate <=> CMP + Phosphatidylglycerophosphate (R01801, EC 2.7.8.5). Catalysed by CDP-diacylglycerol---glycerol-3-phosphate 3-phosphatidyltransferase: APA07_10860.
Phosphatidylglycerophosphate => Phosphatidylglycerol. Phosphatidylglycerophosphate + H2O <=> Phosphatidylglycerol + Orthophosphate (R02029, EC 3.1.3.27). Catalysed by phosphatidylglycerophosphatase A: APA07_12100.
Phosphatidylglycerol => 1,2-Diacyl-sn-glycerol + 1,2-Diacyl-sn-glycerol. Phosphatidylglycerol + H2O <=> 1,2-Diacyl-sn-glycerol + sn-Glycerol 3-phosphate (R02027, EC 3.1.4.3). Catalysed by phospholipase C: APA07_15180.
Phosphatidylglycerol => Cardiolipin. 2 Phosphatidylglycerol <=> Cardiolipin + Glycerol (R07390, EC 2.7.8.-). Catalysed by cardiolipin synthase A/B: APA07_11980.

Compounds on the reference map, across all species
Acyl-CoA; L-Serine; Acetaldehyde; sn-Glycerol 3-phosphate; Glycerone phosphate; Choline; Phosphatidylcholine; Ethanolamine; CDP-diacylglycerol; CDP-choline; Phosphatidylglycerol; Ethanolamine phosphate; Phosphatidylethanolamine; Phosphatidate; CDP-glycerol; CDP-ethanolamine; Choline phosphate; sn-Glycerol 1-phosphate; 1,2-Diacyl-sn-glycerol; sn-Glycero-3-phosphocholine; 1-Acyl-sn-glycerol 3-phosphate; 1-Phosphatidyl-D-myo-inositol; N-Methylethanolamine phosphate; sn-Glycero-3-phosphoethanolamine; Phosphatidyl-N-methylethanolamine; Acetylcholine; Phosphatidylserine; Acylglycerone phosphate; 1-Acylglycerophosphoinositol; L-Serine-phosphoethanolamine; Phosphatidylglycerophosphate; 2-Acyl-sn-glycerol 3-phosphate; 1-Acyl-sn-glycero-3-phosphocholine; 2-Acyl-sn-glycero-3-phosphocholine; Phosphatidyl-N-dimethylethanolamine; 1-Acyl-sn-glycero-3-phosphoethanolamine; 3-(O-Geranylgeranyl)-sn-glycerol 1-phosphate; 2,3-Bis-(O-geranylgeranyl)-sn-glycerol 1-phosphate; 2-Acyl-sn-glycero-3-phosphoethanolamine; 2-Acyl-sn-glycero-3-phosphoserine; Aminoacyl-phosphatidylglycerol; Cardiolipin; Triethanolamine; Diethanolamine; Phosphodimethylethanolamine; CDP-2,3-bis-(O-geranylgeranyl)-sn-glycerol; 1-Acyl-sn-glycero-3-phosphoserine; 1-Acyl-sn-glycero-3-phosphoglycerol; Monolysocardiolipin; Diacylglycerylhomoserine; Diacylglyceryl-N,N,N-trimethylhomoserine; 2,3-Bis-(O-geranylgeranyl)-sn-glycero-1-phospho-L-serine; 2,3-Bis-(O-phytanyl)-sn-glycerol 1-phosphate; Heptaprenylglyceryl phosphate; Heptaprenylglycerol; Diacetylheptaprenylglycerol

Modules complete in this genome
Phosphatidylcholine (PC) biosynthesis, PE => PC (M00091)
Phosphatidylethanolamine (PE) biosynthesis, PA => PS => PE (M00093)

Related pathways
Glycolysis / Gluconeogenesis; Glycine, serine and threonine metabolism; Glycerolipid metabolism; Inositol phosphate metabolism; Pyruvate metabolism
